RNA polymerase in Biomaibacter acetigenes SK-G1

Genome GCF_003691585.1 (Clostridia); 8 of 16 orthologous groups present.

- RpoA, DNA-directed RNA polymerase, alpha subunit/40 kD subunit (COG0202): D2962_RS01430 (WP_120768161.1, 316 aa)
- RpoB, DNA-directed RNA polymerase, beta subunit/140 kD subunit (COG0085): D2962_RS01250 (WP_122013878.1, 1224 aa)
- RpoC, DNA-directed RNA polymerase, beta' subunit/160 kD subunit (COG0086): D2962_RS01255 (WP_120767222.1, 1172 aa)
- RpoD, DNA-directed RNA polymerase, sigma subunit (sigma70/sigma32) (COG0568): D2962_RS06420 (WP_120766981.1, 371 aa)
- RpoE, DNA-directed RNA polymerase specialized sigma subunit, sigma24 family (COG1595): D2962_RS01510 (WP_162991044.1, 145 aa), D2962_RS01515 (WP_122013895.1, 213 aa), D2962_RS01530 (WP_122013896.1, 425 aa), D2962_RS05875 (WP_122014446.1, 145 aa), D2962_RS08250 (WP_122014704.1, 138 aa), D2962_RS11570 (WP_122015052.1, 185 aa), D2962_RS14205 (WP_122015366.1, 201 aa), D2962_RS14470 (WP_120766758.1, 167 aa), D2962_RS14600 (WP_122015411.1, 184 aa), D2962_RS14700 (WP_120767145.1, 199 aa), D2962_RS16005 (WP_120765921.1, 215 aa)
- RpoN, DNA-directed RNA polymerase specialized sigma subunit, sigma54 homolog (COG1508): D2962_RS12130 (WP_245985090.1, 347 aa), D2962_RS18790 (WP_245984665.1, 115 aa)
- RpoZ, DNA-directed RNA polymerase, subunit K/omega (COG1758): D2962_RS06985 (WP_120766641.1, 68 aa)
- FliA, DNA-directed RNA polymerase specialized sigma subunit (COG1191): D2962_RS07510 (WP_245984968.1, 257 aa), D2962_RS09165 (WP_120765605.1, 234 aa), D2962_RS11480 (WP_122015044.1, 711 aa), D2962_RS15430 (WP_120767273.1, 234 aa)
Not found in this genome: RpoE (COG3343), RpoEps (COG5503), RpoF (COG1460), RPB5 (COG2012), RPB7 (COG1095), RPB9 (COG1594), RPB11 (COG1761), RPC10 (COG1996)
